Organism: Fragaria vesca subsp. Vesca
Source: Fvesca_vescaCyc enzyme list, placed on PMN pathways by enzyme name (computationally predicted pathway/genome database)

Steps:
1. ammonium + L-glutamate + ATP => H+ + L-glutamine + ADP + phosphate (EC 6.3.1.2)
   enzyme: glutamine synthetase, encoded by FvH4_3g32400, FvH4_4g14190, FvH4_4g36850, FvH4_5g17650, FvH4_6g16930, FvH4_1g30220

Genes (6): FvH4_3g32400, FvH4_4g14190, FvH4_4g36850, FvH4_5g17650, FvH4_6g16930, FvH4_1g30220

The pathway described above is: L-glutamine biosynthesis I

Identifier: GLNSYN-PWY
Synonyms: L-glutamine - L-glutamate pathway
Pathway class: Ammonia Assimilation; L-glutamine Biosynthesis
Part of: ammonia assimilation cycle I
Linked pathways: L-glutamate -> L-glutamate Biosynthesis
Evidence in the reference record: experimental

Summary (from the reference record of this pathway):
In addition to be a building block for protein synthesis, glutamine, along with glutamate, asparagine, and aspartate are used to transport nitrogen through out the plant, and they represent 70% total free amino acids in Arabidopsis. Nitrogen is first assimilated from the soil into glutamine and glutamate via glutamine synthetase and glutamate synthase, and later into aspartate and asparagine via aspartate aminotransferase and asparagine synthetase. Plants have two types of glutamine synthetase isoenzymes: one located in the cytosol (GS1) and the other in the chloroplast (GS2). The Arabidopsis GS1 is encoded by a small family of five genes, whereas GS2 is encoded by a single gene. GS1 is the major form of glutamine synthetase detected in the root. In leaves, both GS1 and GS2 are abundant. GS1 is induced by sucrose. GS2 is induced by light (indeed phytochrome) and sucrose. The sucrose-inductions of GS1 and GS2 are at both mRNA and enzyme activity levels. In contrast, amino acids (aspartate, asparagine, glutamate and glutamine) were shown to have an antagonistic effect on the sucrose-induction of GS1 and GS2. Thus, the metabolic regulation of GS1 and GS2 in plant is controlled by the relative ratio of carbon versus nitrogen[PMID 10482686].
